Organism: Methanimicrococcus sp. Es2, genome GCF_032594435.1 (Euryarchaeota); 21 of 26 orthologous groups of one pathway present.

- AlaS, Alanyl-tRNA synthetase (COG0013; EC 6.1.1.7): MmiEs2_RS00705 (WP_316559530.1, 927 aa)
  tRNA(Ala) + L-alanine + ATP = L-alanyl-tRNA(Ala) + AMP + diphosphate
- AsnS, Aspartyl/asparaginyl-tRNA synthetase (COG0017; EC 6.1.1.22): MmiEs2_RS06690 (WP_316559103.1, 446 aa)
  tRNA(Asn) + L-asparagine + ATP = L-asparaginyl-tRNA(Asn) + AMP + diphosphate + H(+)
- ArgS, Arginyl-tRNA synthetase (COG0018; EC 6.1.1.19): MmiEs2_RS00400 (WP_316559474.1, 578 aa)
  tRNA(Arg) + L-arginine + ATP = L-arginyl-tRNA(Arg) + AMP + diphosphate
- GatA, Asp-tRNAAsn/Glu-tRNAGln amidotransferase A subunit or related amidase (COG0154; EC 6.3.5.7): MmiEs2_RS07910 (WP_316559324.1, 455 aa)
  L-glutamyl-tRNA(Gln) + L-glutamine + ATP + H2O = L-glutaminyl-tRNA(Gln) + L-glutamate + ADP + phosphate + H(+)
- GatB, Asp-tRNAAsn/Glu-tRNAGln amidotransferase B subunit (COG0064): MmiEs2_RS07915 (WP_316559325.1, 481 aa)
- GatC, Asp-tRNAAsn/Glu-tRNAGln amidotransferase C subunit (COG0721): MmiEs2_RS07905 (WP_316559323.1, 93 aa)
- GRS1, Glycyl-tRNA synthetase (COG0423; EC 6.1.1.14): MmiEs2_RS07430 (WP_316559233.1, 592 aa)
  tRNA(Gly) + glycine + ATP = glycyl-tRNA(Gly) + AMP + diphosphate
- HisS, Histidyl-tRNA synthetase (COG0124; EC 6.1.1.21): MmiEs2_RS06915 (WP_316559141.1, 415 aa)
  tRNA(His) + L-histidine + ATP = L-histidyl-tRNA(His) + AMP + diphosphate + H(+)
- IleS, Isoleucyl-tRNA synthetase (COG0060; EC 6.1.1.5): MmiEs2_RS03360 (WP_316560021.1, 1060 aa)
  tRNA(Ile) + L-isoleucine + ATP = L-isoleucyl-tRNA(Ile) + AMP + diphosphate
- LeuS, Leucyl-tRNA synthetase (COG0495; EC 6.1.1.4): MmiEs2_RS04210 (WP_316560170.1, 1017 aa)
  tRNA(Leu) + L-leucine + ATP = L-leucyl-tRNA(Leu) + AMP + diphosphate
- LysS, Lysyl-tRNA synthetase (class I) (COG1384; EC 6.1.1.6): MmiEs2_RS00600 (WP_316559512.1, 532 aa)
  tRNA(Lys) + L-lysine + ATP = L-lysyl-tRNA(Lys) + AMP + diphosphate
- MetG, Methionyl-tRNA synthetase (COG0143; EC 6.1.1.10): MmiEs2_RS04940 (WP_316558775.1, 724 aa)
  tRNA(Met) + L-methionine + ATP = L-methionyl-tRNA(Met) + AMP + diphosphate
- PheS, Phenylalanyl-tRNA synthetase alpha subunit (COG0016; EC 6.1.1.20): MmiEs2_RS07160 (WP_316559182.1, 501 aa), MmiEs2_RS07280 (WP_316559205.1, 465 aa)
  tRNA(Phe) + L-phenylalanine + ATP = L-phenylalanyl-tRNA(Phe) + AMP + diphosphate + H(+)
- PheT, Phenylalanyl-tRNA synthetase beta subunit (COG0072; EC 6.1.1.20): MmiEs2_RS04805 (WP_316558750.1, 547 aa)
  tRNA(Phe) + L-phenylalanine + ATP = L-phenylalanyl-tRNA(Phe) + AMP + diphosphate + H(+)
- ProS, Prolyl-tRNA synthetase (COG0442; EC 6.1.1.15): MmiEs2_RS03590 (WP_316560064.1, 497 aa)
  tRNA(Pro) + L-proline + ATP = L-prolyl-tRNA(Pro) + AMP + diphosphate
- SerS, Seryl-tRNA synthetase (COG0172; EC 6.1.1.11): MmiEs2_RS08320 (WP_316559396.1, 500 aa)
  (1) tRNA(Ser) + L-serine + ATP = L-seryl-tRNA(Ser) + AMP + diphosphate + H(+). (2) tRNA(Sec) + L-serine + ATP = L-seryl-tRNA(Sec) + AMP + diphosphate + H(+)
- SepRS, O-phosphoseryl-tRNA(Cys) synthetase (COG2024; EC 6.1.1.27): MmiEs2_RS00105 (WP_316559421.1, 539 aa)
  tRNA(Cys) + O-phospho-L-serine + ATP = O-phospho-L-seryl-tRNA(Cys) + AMP + diphosphate
- TrpS, Tryptophanyl-tRNA synthetase (COG0180; EC 6.1.1.2): MmiEs2_RS07165 (WP_316559183.1, 447 aa)
  tRNA(Trp) + L-tryptophan + ATP = L-tryptophyl-tRNA(Trp) + AMP + diphosphate + H(+)
- TyrS, Tyrosyl-tRNA synthetase (COG0162; EC 6.1.1.1): MmiEs2_RS00135 (WP_316559427.1, 320 aa)
  tRNA(Tyr) + L-tyrosine + ATP = L-tyrosyl-tRNA(Tyr) + AMP + diphosphate + H(+)
- ThrS, Threonyl-tRNA synthetase (COG0441; EC 6.1.1.3): MmiEs2_RS02555 (WP_316559871.1, 653 aa)
  tRNA(Thr) + L-threonine + ATP = L-threonyl-tRNA(Thr) + AMP + diphosphate + H(+)
- ValS, Valyl-tRNA synthetase (COG0525; EC 6.1.1.9): MmiEs2_RS02900 (WP_316559937.1, 875 aa)
  tRNA(Val) + L-valine + ATP = L-valyl-tRNA(Val) + AMP + diphosphate
Not found in this genome: AspS (COG0173), CysS (COG0215), GlyS (COG0751), GlyQ (COG0752), LysU (COG1190)

Pathway or system: Aminoacyl-tRNA synthetases.
